Target: FAM110A
Organism: Homo sapiens
Evidence: text mining, prediction, high-throughput screens or automatic expansion of pathway diagrams; not curated as such by hand
Identifier: Q9BQ89
Protein name: Protein FAM110A

Text-mined or predicted regulation:
- Transcription factors without a cited paper, each regulates transcription of FAM110A: CEBPA [ARACNe-GTEx, PAZAR, DoRothEA confidence D]; CTCF, E2F4, ESR1, ETS1, FOS, FOXA1, GATA3, STAT1, TFAP2C [PAZAR, DoRothEA confidence D]; FOXM1 [ARACNe-GTEx, ReMap, DoRothEA confidence C]; GATA2 [ENCODE-proximal, PAZAR, DoRothEA confidence D]; TP63, ZC3H8 [ReMap, DoRothEA confidence D]